Allograft rejection - Acinonyx jubatus (cheetah)
KEGG pathway aju05330
Organism: Acinonyx jubatus (cheetah) (Eukaryotes > Animals > Mammals > Carnivora)
Derived from the reference map by orthology, which does not show that the pathway is active here.
Class: Human Diseases > Immune disease

## Interactions and regulation (reference wiring, genes placed by orthology)
* CD80/CD86 activates CD28.
* FASLG activates FAS.
* CD40LG activates CD40.

## Genes
* 106987852: granzyme B(G,H)-like [K01353; EC 3.4.21.79]
* 106987873: mast cell protease 1A-like isoform X1 [K01353; EC 3.4.21.79]
* TNF (106983958): tumor necrosis factor superfamily, member 2 [K03156]
* CD40 (106968979): tumor necrosis factor receptor superfamily member 5 [K03160]
* CD40LG (106985488): CD40 ligand [K03161]
* FASLG (106979842): tumor necrosis factor ligand superfamily member 6 [K04389]
* FAS (106980953): tumor necrosis factor receptor superfamily member 6 [K04390]
* IFNG (106966359): interferon gamma [K04687]
* IL12A (106969467): interleukin 12A [K05406]
* CD80 (106968282): T-lymphocyte activation antigen CD80 isoform X1 [K05412]
* CD86 (106984101): T-lymphocyte activation antigen CD86 isoform X2 [K05413]
* IL12B (106967679): interleukin 12B [K05425]
* IL5 (106970700): interleukin-5 [K05428]
* IL2 (106977102): interleukin-2 [K05429]
* IL4 (106970698): interleukin-4 [K05430]
* IL10 (106981772): interleukin-10 [K05443]
* CD28 (106976711): T-cell-specific surface glycoprotein CD28 isoform X2 [K06470]
* 106966627: class I histocompatibility antigen, Gogo-B*0101 alpha chain-like isoform X1 [K06751]
* 106966636: LOW QUALITY PROTEIN: DLA class I histocompatibility antigen, A9/A9 alpha chain-like [K06751]
* 106969978: H-2 class I histocompatibility antigen, Q10 alpha chain-like isoform X1 [K06751]
* 106975945: class I histocompatibility antigen, Gogo-B*0103 alpha chain [K06751]
* 106975947: HLA class I histocompatibility antigen, alpha chain G-like isoform X1 [K06751]
* 106984453: class I histocompatibility antigen, Gogo-B*0103 alpha chain isoform X1 [K06751]
* 128310960: DLA class I histocompatibility antigen, A9/A9 alpha chain-like isoform X1 [K06751]
* 106976069: HLA class II histocompatibility antigen, DP alpha 1 chain [K06752]
* 106976089: HLA class II histocompatibility antigen, DP beta 1 chain [K06752]
* 106976119: HLA class II histocompatibility antigen, DO alpha chain [K06752]
* 106976121: HLA class II histocompatibility antigen, DM alpha chain [K06752]
* 106976122: HLA class II histocompatibility antigen, DM beta chain isoform X1 [K06752]
* 106976130: HLA class II histocompatibility antigen, DO beta chain-like isoform X3 [K06752]
* 106976131: DLA class II histocompatibility antigen, DR-1 beta chain [K06752]
* 106988373: DLA class II histocompatibility antigen, DR-1 beta chain [K06752]
* 106988545: DLA class II histocompatibility antigen, DR-1 beta chain [K06752]
* 106989224: HLA class II histocompatibility antigen, DR alpha chain [K06752]
* 113598914: HLA class II histocompatibility antigen, DR alpha chain-like [K06752]
* 113598915: HLA class II histocompatibility antigen, DR alpha chain-like [K06752]
* PRF1 (106967198): perforin-1 [K07818]
